Lysine degradation - Streptomyces tubercidicus
KEGG pathway stud00310
Organism: Streptomyces tubercidicus (Prokaryotes > Bacteria > Actinomycetota > Streptomyces)
Projected from a reference pathway through KEGG orthologs, so not all of it need apply to this organism.
Class: Metabolism > Amino acid metabolism

Lysine degradation, bacteria, L-lysine => glutarate => succinate/acetyl-CoA (module M00957, partly present)
1) L-Lysine => 5-Aminopentanamide. L-Lysine + Oxygen <=> 5-Aminopentanamide + CO2 + H2O (R00449, EC 1.13.12.2). Catalysed by lysine 2-monooxygenase: STRTU_005980.
2) 5-Aminopentanamide => 5-Aminopentanoate. 5-Aminopentanamide + H2O <=> 5-Aminopentanoate + Ammonia (R02273, EC 3.5.1.30). Catalysed by 5-aminopentanamidase: STRTU_005979.
3) 5-Aminopentanoate <=> 5-Oxopentanoate. 5-Aminopentanoate + 2-Oxoglutarate <=> 5-Oxopentanoate + L-Glutamate (R02274, EC 2.6.1.48). Catalysed by 4-aminobutyrate aminotransferase / (S)-3-amino-2-methylpropionate transaminase / 5-aminovalerate transaminase: gabT (STRTU_001873).
4) 5-Oxopentanoate <=> Glutarate. 5-Oxopentanoate + NAD+ + H2O <=> Glutarate + NADH + H+ (R02401, EC 1.2.1.20). Catalysed by succinate-semialdehyde dehydrogenase / glutarate-semialdehyde dehydrogenase: STRTU_000968, STRTU_002727.
5) Glutarate + 2-Oxoglutarate => (S)-2-Hydroxyglutarate + Succinate. Reaction R12216. No gene is listed for this step.
6) (S)-2-Hydroxyglutarate => 2-Oxoglutarate. (S)-2-Hydroxyglutarate + Quinone <=> 2-Oxoglutarate + Hydroquinone (R12217, EC 1.1.5.13). Catalysed by (S)-2-hydroxyglutarate dehydrogenase: lhgO (STRTU_003821).
7) From the product of step 4: Glutarate => Glutaryl-CoA. Reaction R13035. No gene is listed for this step.
8) Glutaryl-CoA => Crotonoyl-CoA. Glutaryl-CoA + Electron-transferring flavoprotein <=> Crotonoyl-CoA + Reduced electron-transferring flavoprotein + CO2 (R02488, EC 1.3.8.6). Catalysed by glutaryl-CoA dehydrogenase: STRTU_005655.
9) Crotonoyl-CoA => (S)-3-Hydroxybutanoyl-CoA. (S)-3-Hydroxybutanoyl-CoA <=> Crotonoyl-CoA + H2O (R03026, EC 4.2.1.17). Catalysed by enoyl-CoA hydratase: STRTU_002100; 3-hydroxyacyl-CoA dehydrogenase / enoyl-CoA hydratase / 3-hydroxybutyryl-CoA epimerase: STRTU_001059.
10) (S)-3-Hydroxybutanoyl-CoA <=> Acetoacetyl-CoA. (S)-3-Hydroxybutanoyl-CoA + NAD+ <=> Acetoacetyl-CoA + NADH + H+ (R01975, EC 1.1.1.35). Catalysed by 3-hydroxyacyl-CoA dehydrogenase / enoyl-CoA hydratase / 3-hydroxybutyryl-CoA epimerase: STRTU_001059.
11) Acetoacetyl-CoA => Acetyl-CoA. 2 Acetyl-CoA <=> CoA + Acetoacetyl-CoA (R00238, EC 2.3.1.9). Catalysed by acetyl-CoA C-acetyltransferase: STRTU_001060, STRTU_002151, STRTU_004305, STRTU_006259.

Further reactions
L-Lysine <=> D-Lysine (R00460, EC 5.1.1.10). Catalysed by amino-acid racemase: STRTU_006934.
L-2-Aminoadipate 6-semialdehyde <=> L-2-Aminoadipate (R13037). Catalysed by L-aminoadipate-semialdehyde dehydrogenase: STRTU_000191.
Enzyme N6-(dihydrolipoyl)lysine => Enzyme N6-(lipoyl)lysine. Enzyme N6-(dihydrolipoyl)lysine + NAD+ <=> Enzyme N6-(lipoyl)lysine + NADH + H+ (R07618, EC 1.8.1.4). Catalysed by dihydrolipoyl dehydrogenase: lpdA (STRTU_001516), lpdA (STRTU_005223).
Cadaverine => 5-Aminopentanal. Cadaverine + 2-Oxoglutarate <=> 5-Aminopentanal + L-Glutamate (R12214, EC 2.6.1.82). Catalysed by putrescine aminotransferase: STRTU_006419.
4-Trimethylammoniobutanal => 4-Trimethylammoniobutanoate. 4-Trimethylammoniobutanal + NAD+ + H2O <=> 4-Trimethylammoniobutanoate + NADH + H+ (R03283, EC 1.2.1.3). Catalysed by aldehyde dehydrogenase (NAD+): STRTU_002559, STRTU_003068, STRTU_005024, STRTU_005692.
